Organism: Oryza glaberrima
Source: PlantRegMap (part 12 of 13)

Genes with the motif in their promoter, continued:
EPlOGLG00000026075, EPlOGLG00000009916, ORGLA03G0197900, ORGLA05G0039700, ORGLA01G0216900, ORGLA04G0253000, EPlOGLG00000039713, ORGLA07G0132300, ORGLA06G0276800, EPlOGLG00000035530, ORGLA12G0171900, ORGLA09G0076000, ORGLA03G0222900, ORGLA05G0112000, EPlOGLG00000008410, EPlOGLG00000021362, ORGLA11G0214300, ORGLA07G0125900, ORGLA04G0089900, ORGLA11G0070000, ORGLA07G0194200, ORGLA03G0136800, ORGLA01G0181300, EPlOGLG00000000978, EPlOGLG00000039318,
ORGLA03G0032500, EPlOGLG00000007335, EPlOGLG00000037687, ORGLA08G0123600, ORGLA10G0107400, ORGLA05G0108000, ORGLA02G0264000, EPlOGLG00000036693, ORGLA12G0205700, ORGLA12G0144000, ORGLA09G0048500, ORGLA07G0102000, EPlOGLG00000001499, EPlOGLG00000029753, ORGLA02G0063000, ORGLA04G0165300, ORGLA06G0069600, ORGLA05G0138800, ORGLA12G0105700, ORGLA01G0369900, ORGLA03G0061100, ORGLA09G0012700, EPlOGLG00000008099, EPlOGLG00000002373, EPlOGLG00000005643,
ORGLA05G0032500, EPlOGLG00000013814, EPlOGLG00000019965, ORGLA02G0260600, ORGLA03G0141300, ORGLA02G0318400, ORGLA04G0054400, ORGLA10G0110200, ORGLA11G0223100, ORGLA07G0179400, ORGLA01G0118200, EPlOGLG00000025041, ORGLA02G0158700, ORGLA04G0107900, ORGLA12G0027300, ORGLA02G0158500, ORGLA03G0272900, ORGLA06G0012400, ORGLA02G0265900, ORGLA05G0000500, ORGLA02G0355800, ORGLA01G0180700, ORGLA08G0168700, EPlOGLG00000002504, ORGLA05G0042700,
ORGLA03G0031800, EPlOGLG00000032494, EPlOGLG00000008728, EPlOGLG00000031743, ORGLA06G0182600, ORGLA11G0116500, EPlOGLG00000010489, ORGLA04G0246400, ORGLA02G0034300, ORGLA08G0189400, EPlOGLG00000033956, EPlOGLG00000034915, ORGLA08G0021900, ORGLA03G0152500, EPlOGLG00000032227, ORGLA06G0090600, EPlOGLG00000001973, ORGLA03G0348200, EPlOGLG00000003015, ORGLA06G0131400, ORGLA06G0064500, ORGLA08G0137300, ORGLA05G0134900, ORGLA06G0048400, EPlOGLG00000023444,
EPlOGLG00000019945, EPlOGLG00000022941, ORGLA07G0095400, ORGLA12G0025100, ORGLA01G0352200, ORGLA05G0009000, ORGLA06G0090800, ORGLA01G0404200, ORGLA01G0335300, ORGLA05G0028800, EPlOGLG00000009119, EPlOGLG00000016527, ORGLA08G0072900, ORGLA01G0333600, ORGLA11G0116800, ORGLA05G0220500, ORGLA07G0137900, ORGLA02G0135100, EPlOGLG00000035599, ORGLA07G0186000, EPlOGLG00000020831, ORGLA09G0101700, ORGLA03G0183400, EPlOGLG00000001946, ORGLA01G0334000,
EPlOGLG00000032599, ORGLA03G0086600, ORGLA04G0172800, ORGLA02G0102000, ORGLA02G0228900, ORGLA05G0140800, ORGLA03G0122900, ORGLA07G0086500, ORGLA07G0021600, EPlOGLG00000000860, ORGLA09G0144100, ORGLA04G0005900, EPlOGLG00000032528, ORGLA12G0063300, ORGLA07G0110700, EPlOGLG00000033588, ORGLA12G0121000, ORGLA01G0111400, ORGLA02G0234400, EPlOGLG00000001174, ORGLA12G0184200, ORGLA02G0139000, EPlOGLG00000002901, ORGLA10G0021400, EPlOGLG00000014937,
ORGLA09G0095400, ORGLA12G0034400, ORGLA07G0251300, ORGLA05G0073700, ORGLA10G0014400, ORGLA08G0113600, ORGLA01G0352600, EPlOGLG00000034123, ORGLA01G0026800, ORGLA07G0164100, EPlOGLG00000029579, ORGLA01G0314500, EPlOGLG00000015739, ORGLA08G0077700, ORGLA03G0108700, ORGLA10G0063600, ORGLA04G0026400, ORGLA05G0010300, ORGLA08G0015900, EPlOGLG00000025874, ORGLA07G0170400, ORGLA08G0122600, ORGLA03G0060700, ORGLA11G0219600, EPlOGLG00000029892,
ORGLA01G0059600, ORGLA01G0254300, ORGLA03G0017300, ORGLA12G0199300, ORGLA08G0129900, ORGLA02G0306500, ORGLA03G0345200, ORGLA05G0065400, ORGLA05G0144600, EPlOGLG00000021326, ORGLA05G0133300, ORGLA11G0058800, EPlOGLG00000033063, ORGLA06G0085100, ORGLA08G0231700, ORGLA01G0185200, ORGLA09G0016500, ORGLA06G0281800, ORGLA01G0024200, ORGLA12G0123200, ORGLA04G0100900, EPlOGLG00000036462, ORGLA04G0154200, EPlOGLG00000004256, ORGLA01G0203800,
ORGLA05G0050500, ORGLA08G0003400, ORGLA01G0246500, ORGLA07G0110200, ORGLA01G0284700, ORGLA01G0348300, EPlOGLG00000019379, EPlOGLG00000035506, EPlOGLG00000022108, EPlOGLG00000029883, ORGLA09G0089300, EPlOGLG00000030050, ORGLA03G0055900, EPlOGLG00000023535, ORGLA02G0153400, EPlOGLG00000032156, ORGLA04G0012000, EPlOGLG00000035218, ORGLA10G0142000, ORGLA02G0077700, EPlOGLG00000025248, ORGLA07G0093500, ORGLA04G0037200, ORGLA03G0159800, ORGLA06G0051400,
ORGLA06G0085300, EPlOGLG00000023959, ORGLA10G0049700, ORGLA12G0025200, ORGLA06G0055700, EPlOGLG00000029288, EPlOGLG00000040077, ORGLA02G0250900, EPlOGLG00000036978, ORGLA04G0011900, ORGLA06G0089600, ORGLA04G0102200, ORGLA08G0101900, ORGLA12G0047100, ORGLA09G0083100, ORGLA04G0129500, ORGLA09G0088400, ORGLA03G0013900, EPlOGLG00000040821, ORGLA06G0298500, ORGLA05G0168600, ORGLA01G0207300, EPlOGLG00000040014, ORGLA03G0416300, ORGLA03G0306600,
ORGLA01G0274200, ORGLA05G0181400, ORGLA06G0082600, EPlOGLG00000007614, EPlOGLG00000032685, ORGLA10G0052400, ORGLA01G0023700, ORGLA03G0362900, ORGLA05G0113900, ORGLA07G0079800, EPlOGLG00000022653, ORGLA06G0004900, ORGLA06G0046700, ORGLA03G0242300, ORGLA02G0312400, ORGLA07G0188900, ORGLA08G0020700, ORGLA09G0101200, EPlOGLG00000027055, ORGLA03G0130400, ORGLA11G0178500, EPlOGLG00000015934, ORGLA06G0225000, ORGLA06G0087800, ORGLA03G0268300,
ORGLA06G0128300, ORGLA11G0149300, ORGLA03G0345900, ORGLA06G0174500, EPlOGLG00000019302, ORGLA01G0211500, EPlOGLG00000008598, ORGLA03G0351200, ORGLA04G0102100, EPlOGLG00000019797, ORGLA04G0089100, ORGLA02G0174200, ORGLA07G0121600, ORGLA04G0133300, ORGLA03G0090400, ORGLA01G0173200, ORGLA01G0156300, ORGLA08G0175700, ORGLA06G0013400, ORGLA09G0084000, ORGLA07G0011400, EPlOGLG00000009184, ORGLA01G0057900, EPlOGLG00000015213, EPlOGLG00000000046,
ORGLA03G0074400, ORGLA02G0167800, ORGLA07G0134400, EPlOGLG00000014210, ORGLA02G0165200, ORGLA04G0068300, ORGLA05G0028200, ORGLA08G0181300, ORGLA02G0081800, ORGLA02G0046800, ORGLA01G0347700, EPlOGLG00000019173, ORGLA07G0154600, ORGLA12G0133200, ORGLA09G0011300, ORGLA01G0142400, ORGLA02G0252100, ORGLA12G0150700, ORGLA08G0220400, EPlOGLG00000003057, EPlOGLG00000008094, EPlOGLG00000001274, EPlOGLG00000039568, ORGLA04G0207300, ORGLA03G0261000,
ORGLA04G0249900, EPlOGLG00000002017, ORGLA08G0080500, EPlOGLG00000034079, ORGLA01G0357200, ORGLA07G0047900, ORGLA05G0045100, ORGLA01G0141500, ORGLA02G0007300, ORGLA01G0177200, ORGLA03G0356700, ORGLA03G0283100, EPlOGLG00000030119, ORGLA07G0188100, EPlOGLG00000017154, EPlOGLG00000001505, EPlOGLG00000008457, ORGLA03G0359400, ORGLA04G0083400, EPlOGLG00000032686, EPlOGLG00000020110, ORGLA07G0002400, ORGLA06G0026100, ORGLA06G0175200, EPlOGLG00000034611,
ORGLA12G0197400, EPlOGLG00000018585, ORGLA09G0181900, ORGLA01G0285900, EPlOGLG00000026407, EPlOGLG00000005083, ORGLA09G0105400, ORGLA11G0000800, ORGLA03G0211100, EPlOGLG00000014834, ORGLA02G0114500, ORGLA03G0220000, EPlOGLG00000001215, ORGLA04G0022300, ORGLA10G0078700, ORGLA05G0233900, ORGLA09G0140900, EPlOGLG00000023734, ORGLA04G0056400, ORGLA05G0229500, ORGLA06G0226500, ORGLA10G0105200, EPlOGLG00000020019, ORGLA01G0083800, ORGLA06G0146000,
ORGLA01G0077800, ORGLA04G0212200, ORGLA03G0328700, EPlOGLG00000010943, ORGLA02G0215400, ORGLA02G0110800, ORGLA04G0090800, ORGLA01G0091300, EPlOGLG00000035869, ORGLA02G0056000, ORGLA10G0117800, EPlOGLG00000038015, ORGLA03G0111500, EPlOGLG00000040323, EPlOGLG00000037990, ORGLA03G0190900, ORGLA10G0121800, ORGLA03G0346600, ORGLA08G0114800, ORGLA01G0245500, ORGLA03G0084800, ORGLA03G0351700, ORGLA05G0016900, ORGLA10G0042200, ORGLA02G0220000,
ORGLA12G0181500, ORGLA01G0136400, ORGLA07G0042300, ORGLA07G0203400, ORGLA02G0124000, ORGLA08G0105700, ORGLA09G0027000, ORGLA07G0120700, ORGLA03G0044100, ORGLA02G0233500, ORGLA01G0220000, ORGLA02G0080300, ORGLA03G0363000, ORGLA07G0236200, EPlOGLG00000003966, ORGLA09G0136900, ORGLA01G0361600, ORGLA10G0028300, ORGLA09G0115700, ORGLA01G0202500, ORGLA12G0141400, ORGLA07G0050600, EPlOGLG00000002293, ORGLA04G0085400, ORGLA06G0068100,
ORGLA06G0043700, ORGLA06G0253400, EPlOGLG00000033571, EPlOGLG00000016645, ORGLA06G0167000, ORGLA06G0085700, ORGLA07G0223300, ORGLA01G0405600, ORGLA06G0092600, ORGLA12G0091000, ORGLA03G0136400, ORGLA01G0005100, ORGLA12G0025400, ORGLA06G0148100, EPlOGLG00000030994, ORGLA02G0016000, ORGLA04G0240200, ORGLA11G0063100, ORGLA01G0142500, ORGLA07G0159900, ORGLA01G0338900, ORGLA08G0094600, ORGLA03G0000500, ORGLA03G0157100, ORGLA01G0034500,
ORGLA04G0183500, EPlOGLG00000024440, ORGLA01G0137500, ORGLA07G0263900, ORGLA03G0305400, ORGLA03G0180600, ORGLA05G0055100, ORGLA08G0051900, ORGLA06G0091500, ORGLA09G0061200, EPlOGLG00000011701, ORGLA03G0410900, ORGLA07G0027500, ORGLA08G0097700, ORGLA03G0210700, EPlOGLG00000034233, ORGLA01G0413100, ORGLA10G0041300, EPlOGLG00000032292, EPlOGLG00000029763, ORGLA01G0293300, ORGLA08G0010800, EPlOGLG00000039912, ORGLA05G0026500, ORGLA02G0186400,
ORGLA08G0104000, ORGLA12G0060100, ORGLA01G0048900, ORGLA01G0224900, ORGLA07G0038000, ORGLA06G0017100, ORGLA09G0175700, ORGLA06G0157900, EPlOGLG00000033604, ORGLA11G0153600, ORGLA08G0156600, ORGLA10G0124000, ORGLA01G0285800, ORGLA07G0261500, ORGLA01G0361700, ORGLA04G0126900, ORGLA02G0340900, EPlOGLG00000031397, ORGLA06G0118200, EPlOGLG00000037577, MED20, ORGLA01G0080500, EPlOGLG00000003385, ORGLA09G0106200, ORGLA11G0018900,
ORGLA09G0066300, ORGLA01G0114600, ORGLA08G0024200, ORGLA05G0165800, ORGLA02G0298100, ORGLA10G0112100, ORGLA08G0028700, EPlOGLG00000030770, EPlOGLG00000019181, ORGLA05G0015300, ORGLA03G0117300, ORGLA01G0052900, ORGLA02G0274500, ORGLA04G0132000, ORGLA07G0064300, ORGLA09G0092600, ORGLA06G0022500, ORGLA03G0129400, ORGLA04G0091300, ORGLA02G0001300, ORGLA08G0021200, ORGLA06G0088200, EPlOGLG00000040697, ORGLA05G0070200, EPlOGLG00000024264,
EPlOGLG00000006518, ORGLA03G0062500, ORGLA06G0195600, ORGLA09G0148900, ORGLA04G0127900, ORGLA04G0215900, ORGLA07G0003000, ORGLA02G0319900, ORGLA04G0082200, ORGLA06G0121800, ORGLA02G0332300, ORGLA09G0105900, ORGLA04G0051500, EPlOGLG00000011513, ORGLA03G0363800, ORGLA04G0055300, ORGLA10G0124300, ORGLA06G0272700, ORGLA02G0013800, EPlOGLG00000022875, ORGLA11G0104500, EPlOGLG00000029517, ORGLA08G0006700, ORGLA05G0116700, ORGLA03G0096200,
ORGLA10G0031900, ORGLA04G0179000, ORGLA04G0092000, ORGLA12G0175100, ORGLA06G0036300, ORGLA05G0083300, ORGLA04G0244100, ORGLA05G0006900, ORGLA03G0317300, ORGLA10G0141100, ORGLA08G0140400, EPlOGLG00000031803, EPlOGLG00000001730, EPlOGLG00000014893, ORGLA06G0040600, EPlOGLG00000003815, ORGLA02G0154500, EPlOGLG00000026311, ORGLA02G0113900, ORGLA12G0018700, ORGLA04G0232500, EPlOGLG00000019292, ORGLA06G0125000, EPlOGLG00000012971, ORGLA07G0006000,
ORGLA09G0113000, ORGLA10G0094400, ORGLA04G0037900, ORGLA05G0004700, ORGLA03G0298300, EPlOGLG00000000923, ORGLA05G0219700, EPlOGLG00000035903, EPlOGLG00000032756, ORGLA03G0115800, ORGLA11G0162000, ORGLA03G0319000, ORGLA06G0172000, ORGLA06G0186600, ORGLA05G0222700, ORGLA07G0216500, EPlOGLG00000006926, EPlOGLG00000031753, ORGLA02G0011200, ORGLA09G0040800, ORGLA06G0287000, ORGLA08G0124400, ORGLA08G0232500, EPlOGLG00000025995, EPlOGLG00000031138,
ORGLA09G0022500, ORGLA07G0013100, ORGLA02G0119700, ORGLA05G0125900, ORGLA03G0303600, ORGLA09G0036900, ORGLA02G0272500, EPlOGLG00000026814, ORGLA05G0248400, EPlOGLG00000011480, ORGLA06G0171900, ORGLA01G0099900, ORGLA01G0158800, ORGLA01G0081300, ORGLA08G0038000, ORGLA07G0230300, ORGLA02G0222400, ORGLA06G0117800, ORGLA06G0009700, ORGLA01G0092200, ORGLA05G0041500, ORGLA09G0173700, EPlOGLG00000031430, ORGLA04G0012900, ORGLA03G0177500,
ORGLA01G0149000, ORGLA03G0299000, EPlOGLG00000025858, ORGLA12G0071400, ORGLA12G0027500, EPlOGLG00000034279, EPlOGLG00000006932, ORGLA03G0042000, ORGLA07G0065600, ORGLA04G0240300, ORGLA08G0091800, EPlOGLG00000028891, ORGLA03G0374700, EPlOGLG00000032356, ORGLA03G0268700, ORGLA07G0161900, ORGLA11G0035100, ORGLA11G0145000, ORGLA03G0280200, ORGLA01G0213000, ORGLA03G0357300, EPlOGLG00000026503, ORGLA08G0101800, ORGLA12G0083000, ORGLA03G0028700,
ORGLA02G0136300, ORGLA11G0183500, ORGLA10G0102800, ORGLA01G0378500, ORGLA11G0074100, EPlOGLG00000035501, ORGLA12G0126900, ORGLA03G0080100, ORGLA07G0131300, ORGLA11G0085200, EPlOGLG00000035795, ORGLA02G0323800, EPlOGLG00000013923, EPlOGLG00000001869, ORGLA01G0359600, ORGLA11G0012000, ORGLA06G0277300, ORGLA03G0335900, ORGLA11G0131200, ORGLA06G0210600, ORGLA05G0169900, ORGLA08G0165300, ORGLA02G0005600, ORGLA01G0096400, ORGLA10G0021500,
ORGLA03G0388500, ORGLA01G0185100, ORGLA05G0075100, EPlOGLG00000013461, EPlOGLG00000033423, EPlOGLG00000008960, ORGLA05G0070800, EPlOGLG00000022041, ORGLA11G0176200, ORGLA05G0010100, ORGLA07G0219000, ORGLA06G0042200, EPlOGLG00000020424, ORGLA08G0003100, EPlOGLG00000029981, ORGLA01G0112500, ORGLA12G0041900, ORGLA01G0398500, ORGLA06G0157200, ORGLA03G0212800, EPlOGLG00000027977, ORGLA02G0061900, ORGLA05G0021200, ORGLA08G0060600, EPlOGLG00000018605,
ORGLA03G0305000, EPlOGLG00000032239, EPlOGLG00000019832, ORGLA01G0277800, ORGLA08G0189800, ORGLA12G0134300, EPlOGLG00000012384, ORGLA03G0342500, ORGLA12G0030100, ORGLA05G0120800, EPlOGLG00000034238, ORGLA09G0067300, ORGLA01G0288400, EPlOGLG00000030808, ORGLA10G0069300, ORGLA12G0112200, ORGLA01G0078100, ORGLA10G0016000, ORGLA07G0072600, ORGLA04G0135200, ORGLA06G0044700, EPlOGLG00000019615, ORGLA11G0011700, ORGLA02G0193900, ORGLA07G0040400,
ORGLA04G0165400, ORGLA08G0150100, EPlOGLG00000021363, ORGLA10G0090300, ORGLA05G0074900, EPlOGLG00000028439, EPlOGLG00000025990, ORGLA06G0168600, ORGLA05G0170100, ORGLA06G0150600, ORGLA07G0157300, ORGLA11G0135200, EPlOGLG00000008920, ORGLA04G0076500, EPlOGLG00000040991, ORGLA01G0027700, ORGLA01G0116300, ORGLA01G0149900, ORGLA03G0165400, ORGLA06G0216700, EPlOGLG00000002685, EPlOGLG00000002138, ORGLA08G0041400, ORGLA08G0136300, ORGLA03G0150000,
ORGLA02G0229700, ORGLA09G0149200, ORGLA09G0078900, EPlOGLG00000011708, ORGLA10G0160100, EPlOGLG00000008592, ORGLA07G0139300, ORGLA07G0194600, ORGLA03G0041300, EPlOGLG00000040007, EPlOGLG00000029475, ORGLA05G0227200, EPlOGLG00000001503, ORGLA07G0251500, ORGLA10G0126500, ORGLA07G0156500, ORGLA03G0183600, ORGLA08G0233900, EPlOGLG00000023523, ORGLA06G0254400, ORGLA12G0173500, ORGLA05G0233000, ORGLA10G0088800, ORGLA04G0118100, ORGLA01G0362400,
ORGLA11G0210500, ORGLA09G0094800, EPlOGLG00000018216, ORGLA06G0229200, ORGLA01G0271700, ORGLA10G0069100, ORGLA01G0293500, ORGLA12G0155400, EPlOGLG00000002019, ORGLA10G0084700, ORGLA11G0207400, EPlOGLG00000028624, EPlOGLG00000024179, ORGLA03G0288500, ORGLA02G0066500, ORGLA09G0136600, ORGLA05G0132000, ORGLA03G0173000, ORGLA05G0145300, ORGLA09G0109200, ORGLA04G0102400, ORGLA12G0051600, ORGLA10G0044900, ORGLA03G0249400, ORGLA05G0067400,
ORGLA03G0010800, ORGLA06G0169500, ORGLA05G0159900, ORGLA07G0025800, ORGLA05G0241900, EPlOGLG00000020034, ORGLA12G0177200, ORGLA01G0169500, ORGLA06G0222500, ORGLA04G0123400, EPlOGLG00000016447, ORGLA01G0075200, ORGLA06G0092700, EPlOGLG00000013423, ORGLA03G0195700, ORGLA03G0100600, ORGLA10G0093300, ORGLA08G0231900, ORGLA01G0055700, ORGLA03G0163900, ORGLA02G0196000, EPlOGLG00000029884, ORGLA01G0153600, ORGLA02G0024400, ORGLA11G0074000,
ORGLA01G0236900, EPlOGLG00000020988, ORGLA02G0030800, ORGLA11G0054800, EPlOGLG00000017272, EPlOGLG00000026971, ORGLA07G0086200, ORGLA06G0178000, ORGLA03G0335700, ORGLA04G0238900, ORGLA04G0105400, EPlOGLG00000040305, ORGLA08G0036400, ORGLA03G0375200, EPlOGLG00000018704, ORGLA08G0011500, ORGLA02G0283000, ORGLA05G0074200, EPlOGLG00000023095, ORGLA01G0411800, ORGLA04G0165500, ORGLA03G0053000, ORGLA05G0135000, ORGLA03G0374100, ORGLA03G0142600,
EPlOGLG00000032225, ORGLA05G0233400, EPlOGLG00000033738, ORGLA05G0066400, ORGLA07G0042400, ORGLA06G0251800, ORGLA01G0231800, EPlOGLG00000019977, ORGLA02G0247500, EPlOGLG00000020268, EPlOGLG00000034484, ORGLA03G0299600, EPlOGLG00000035917, ORGLA05G0116000, ORGLA07G0036500, ORGLA03G0127000, EPlOGLG00000002186, ORGLA04G0068400, EPlOGLG00000010266, ORGLA02G0163700, ORGLA03G0224400, ORGLA11G0026000, EPlOGLG00000028644, ORGLA07G0045900, ORGLA01G0337800,
ORGLA10G0029500, ORGLA03G0002200, ORGLA05G0165100, ORGLA12G0161100, ORGLA04G0147700, EPlOGLG00000019595, EPlOGLG00000016299, ORGLA02G0333000, ORGLA07G0070000, EPlOGLG00000024596, EPlOGLG00000031053, ORGLA11G0153000, ORGLA06G0024700, ORGLA08G0061200, EPlOGLG00000021826, ORGLA08G0109400, ORGLA08G0179100, ORGLA03G0004700, ORGLA03G0334100, ORGLA10G0057500, ORGLA02G0264800, ORGLA05G0248500, ORGLA01G0190400, ORGLA02G0176000, EPlOGLG00000016796,
ORGLA01G0345800, ORGLA04G0122500, ORGLA01G0231100, EPlOGLG00000025267, EPlOGLG00000031802, EPlOGLG00000031776, ORGLA06G0065300, ORGLA05G0187300, EPlOGLG00000034264, ORGLA12G0041100, EPlOGLG00000029387, ORGLA10G0014500, ORGLA04G0145000, EPlOGLG00000032698, ORGLA02G0054000, EPlOGLG00000022549, ORGLA06G0139700, ORGLA04G0069700, ORGLA02G0229000, ORGLA10G0096900, EPlOGLG00000040167, ORGLA03G0046200, ORGLA01G0221000, ORGLA01G0336900, ORGLA10G0111600,
ORGLA01G0009800, ORGLA02G0246800, EPlOGLG00000021169, ORGLA01G0013200, ORGLA07G0142100, EPlOGLG00000033774, ORGLA03G0170800, ORGLA02G0064400, ORGLA11G0015900, ORGLA08G0216500, ORGLA02G0335800, EPlOGLG00000033844, ORGLA11G0014400, ORGLA03G0015200, EPlOGLG00000034065, ORGLA07G0219400, ORGLA11G0182700, EPlOGLG00000032240, ORGLA06G0082700, ORGLA09G0034400, EPlOGLG00000011003, ORGLA02G0145100, ORGLA06G0160300, ORGLA03G0379700, EPlOGLG00000016951,
ORGLA03G0340800, EPlOGLG00000028736, ORGLA02G0288700, ORGLA08G0120100, ORGLA12G0178300, ORGLA06G0036400, ORGLA08G0212100, ORGLA05G0161300, ORGLA04G0268300, ORGLA06G0201200, EPlOGLG00000018748, ORGLA05G0013300, ORGLA04G0254800, ORGLA10G0091800, EPlOGLG00000025425, ORGLA08G0026200, ORGLA02G0235200, ORGLA02G0003800, ORGLA06G0278900, ORGLA11G0134400, ORGLA09G0121900, ORGLA02G0061100, ORGLA07G0158700, ORGLA01G0175100, EPlOGLG00000022637,
ORGLA04G0178300, EPlOGLG00000033363, ORGLA05G0030000, ORGLA04G0076800, ORGLA02G0285500, ORGLA07G0265500, ORGLA02G0353400, ORGLA06G0051500, EPlOGLG00000032643, ORGLA01G0007000, ORGLA06G0151200, ORGLA03G0096500, EPlOGLG00000006890, ORGLA10G0018400, ORGLA07G0006200, ORGLA03G0124200, ORGLA07G0222200, EPlOGLG00000020087, ORGLA02G0321600, ORGLA01G0006600, EPlOGLG00000024955, ORGLA03G0022600, ORGLA04G0107800, ORGLA02G0112500, ORGLA11G0019900,
ORGLA12G0153200, ORGLA03G0130600, EPlOGLG00000019962, ORGLA07G0128600, ORGLA05G0234400, ORGLA11G0221700, ORGLA01G0305600, ORGLA06G0050900, EPlOGLG00000010436, ORGLA02G0243400, EPlOGLG00000008317, ORGLA06G0204600, ORGLA06G0214200, EPlOGLG00000009176, EPlOGLG00000036077, ORGLA03G0187800, ORGLA05G0040500, ORGLA10G0125700, ORGLA02G0047900, ORGLA02G0343400, EPlOGLG00000011651, ORGLA08G0193900, ORGLA12G0204900, ORGLA06G0206300, ORGLA02G0029100,
EPlOGLG00000002511, ORGLA04G0113200, ORGLA06G0095300, ORGLA08G0172800, ORGLA03G0160700, EPlOGLG00000034463, ORGLA08G0002800, EPlOGLG00000024307, ORGLA12G0059700, ORGLA07G0033400, ORGLA09G0102700, ORGLA03G0064100, EPlOGLG00000032302, EPlOGLG00000018694, ORGLA08G0044500, ORGLA08G0229300, EPlOGLG00000009449, ORGLA12G0036500, ORGLA02G0220200, ORGLA07G0034300, ORGLA11G0088300, ORGLA12G0091800, EPlOGLG00000020234, ORGLA12G0049900, EPlOGLG00000025371,
ORGLA05G0077000, EPlOGLG00000038644, ORGLA05G0071000, ORGLA02G0279200, EPlOGLG00000030473, ORGLA08G0147100, ORGLA12G0142800, ORGLA07G0043800, ORGLA03G0158300, ORGLA08G0107500, EPlOGLG00000029620, ORGLA08G0160300, ORGLA04G0116300, ORGLA10G0110000, EPlOGLG00000040783, EPlOGLG00000005099, ORGLA03G0170500, ORGLA01G0040400, ORGLA10G0035900, ORGLA03G0240600, EPlOGLG00000039335, EPlOGLG00000001387, ORGLA06G0273100, ORGLA06G0049100, ORGLA03G0333500,
EPlOGLG00000006660, EPlOGLG00000041055, ORGLA11G0020800, ORGLA06G0003200, ORGLA05G0126800, ORGLA06G0180600, ORGLA01G0345100, EPlOGLG00000008150, ORGLA06G0027700, EPlOGLG00000025948, ORGLA07G0236600, ORGLA04G0223300, ORGLA08G0088200, ORGLA05G0224500, EPlOGLG00000032415, ORGLA08G0125000, ORGLA01G0106300, ORGLA10G0030000, ORGLA01G0086800, ORGLA10G0073100, ORGLA11G0040200, EPlOGLG00000017229, ORGLA04G0159600, ORGLA02G0253400, ORGLA06G0297100,
ORGLA12G0035400, ORGLA01G0174300, ORGLA06G0055000, ORGLA03G0160600, ORGLA06G0074900, ORGLA02G0103600, ORGLA11G0203100, ORGLA05G0098100, ORGLA03G0251000, ORGLA09G0105800, ORGLA08G0164500, EPlOGLG00000041170, ORGLA06G0152200, ORGLA09G0028300, ORGLA12G0065600, ORGLA02G0326300, ORGLA09G0000800, ORGLA10G0161700, ORGLA05G0061100, EPlOGLG00000033113, EPlOGLG00000026961, ORGLA07G0253800, EPlOGLG00000033598, EPlOGLG00000020241, EPlOGLG00000018515,
ORGLA06G0011700, ORGLA03G0150300, ORGLA11G0149500, EPlOGLG00000002356, ORGLA07G0133600, EPlOGLG00000010980, ORGLA01G0356700, ORGLA11G0104600, ORGLA11G0103900, EPlOGLG00000020610, ORGLA01G0133800, ORGLA05G0217900, EPlOGLG00000015028, EPlOGLG00000034362, EPlOGLG00000041106, EPlOGLG00000004116, ORGLA06G0076700, ORGLA01G0329400, ORGLA08G0066200, ORGLA11G0130200, ORGLA10G0119100, ORGLA03G0107700, ORGLA04G0043100, ORGLA10G0144800, EPlOGLG00000037656,
ORGLA03G0127800, ORGLA08G0232100, ORGLA06G0166800, ORGLA09G0180900, ORGLA03G0073600, EPlOGLG00000024921, ORGLA09G0141300, ORGLA08G0069000, ORGLA02G0305400, ORGLA12G0120400, ORGLA11G0165400, EPlOGLG00000036573, ORGLA01G0196000, ORGLA04G0215700, EPlOGLG00000020957, ORGLA07G0051400, ORGLA11G0159200, ORGLA11G0041900, ORGLA07G0189600, EPlOGLG00000001549, EPlOGLG00000018626, EPlOGLG00000029673, ORGLA08G0150400, ORGLA12G0067600, EPlOGLG00000034141,
EPlOGLG00000010620, EPlOGLG00000027065, ORGLA02G0107800, ORGLA06G0000600, ORGLA01G0351700, ORGLA03G0108100, ORGLA06G0078300, EPlOGLG00000037655, ORGLA02G0253800, ORGLA12G0053300, ORGLA01G0317800, ORGLA05G0175100, ORGLA12G0080400, ORGLA03G0057500, EPlOGLG00000006534, ORGLA05G0225500, ORGLA11G0029900, ORGLA02G0278600, ORGLA04G0074900, ORGLA04G0212400, ORGLA03G0061000, EPlOGLG00000032220, EPlOGLG00000021204, ORGLA11G0160100, ORGLA03G0008000,
ORGLA05G0021600, EPlOGLG00000006377, EPlOGLG00000028987, ORGLA03G0212500, ORGLA05G0213400, ORGLA11G0030200, EPlOGLG00000028219, ORGLA08G0126700, EPlOGLG00000001175, EPlOGLG00000023768, ORGLA09G0039900, ORGLA05G0111500, ORGLA04G0077300, ORGLA11G0007300, ORGLA10G0114800, ORGLA02G0137600, ORGLA01G0051800, ORGLA11G0084100, EPlOGLG00000030572, EPlOGLG00000020282, EPlOGLG00000015367, ORGLA09G0176300, ORGLA07G0247400, ORGLA03G0274600, ORGLA06G0147800,
ORGLA03G0324900, ORGLA03G0068200, ORGLA06G0138500, ORGLA08G0033200, ORGLA06G0189700, ORGLA07G0022400, ORGLA04G0177700, ORGLA03G0314400, ORGLA08G0211500, ORGLA05G0166900, ORGLA05G0207100, ORGLA06G0013000, ORGLA06G0136700, ORGLA07G0244400, ORGLA08G0193100, ORGLA07G0060300, EPlOGLG00000022239, ORGLA08G0093400, ORGLA04G0218800, ORGLA04G0248000, ORGLA04G0110500, ORGLA12G0090100, ORGLA12G0140300, ORGLA04G0047800, ORGLA02G0062300,
ORGLA01G0232000, EPlOGLG00000025430, ORGLA11G0198700, ORGLA07G0006900, ORGLA11G0150300, ORGLA04G0082300, EPlOGLG00000028399, EPlOGLG00000029912, ORGLA01G0262300, EPlOGLG00000001218, ORGLA02G0351500, ORGLA05G0057500, EPlOGLG00000021683, ORGLA02G0028900, ORGLA01G0057800, ORGLA06G0022400, ORGLA04G0260600, ORGLA02G0323900, ORGLA03G0125800, ORGLA03G0387300, EPlOGLG00000002917, ORGLA07G0155200, ORGLA03G0213500, ORGLA07G0055800, ORGLA11G0037900,
EPlOGLG00000001888, EPlOGLG00000007640, EPlOGLG00000031718, ORGLA02G0278200, ORGLA02G0049000, ORGLA09G0136300, ORGLA02G0127200, EPlOGLG00000021659, ORGLA07G0171900, ORGLA01G0235300, ORGLA10G0137600, ORGLA11G0065000, ORGLA02G0276000, ORGLA07G0050300, EPlOGLG00000001873, ORGLA05G0106800, ORGLA07G0059200, ORGLA08G0001900, ORGLA06G0072600, ORGLA06G0152000, ORGLA05G0190200, EPlOGLG00000032296, EPlOGLG00000033623, ORGLA06G0008600, ORGLA10G0091300,
ORGLA08G0087700, EPlOGLG00000023703, ORGLA08G0049900, EPlOGLG00000030203, ORGLA03G0037400, ORGLA03G0248000, ORGLA10G0100200, ORGLA11G0115800, ORGLA02G0228800, EPlOGLG00000010017, ORGLA09G0124500, ORGLA01G0401400, ORGLA06G0051100, EPlOGLG00000031495, ORGLA06G0217200, ORGLA01G0328200, ORGLA03G0329200, ORGLA11G0138400, ORGLA03G0130000, EPlOGLG00000033045, ORGLA01G0156400, ORGLA04G0114200, EPlOGLG00000001897, ORGLA06G0019000, EPlOGLG00000040989,
ORGLA09G0118400, ORGLA07G0173700, EPlOGLG00000000842, EPlOGLG00000039541, ORGLA03G0219200, EPlOGLG00000012913, ORGLA03G0237900, ORGLA01G0064100, ORGLA06G0028700, EPlOGLG00000004952, ORGLA12G0140900, EPlOGLG00000020068, ORGLA05G0114600, ORGLA08G0074700, ORGLA12G0131300, EPlOGLG00000010724, ORGLA04G0122900, ORGLA11G0208200, EPlOGLG00000030388, ORGLA12G0198000, EPlOGLG00000040432, ORGLA01G0183000, ORGLA08G0151200, ORGLA08G0079700, ORGLA04G0068900,
ORGLA08G0158400, ORGLA07G0193600, ORGLA02G0052800, ORGLA04G0243700, ORGLA02G0225100, ORGLA01G0342700, ORGLA06G0253000, ORGLA01G0086500, EPlOGLG00000040481, EPlOGLG00000021707, ORGLA01G0386300, ORGLA01G0060900, ORGLA03G0314900, EPlOGLG00000032252, ORGLA07G0073200, ORGLA02G0331200, ORGLA03G0233700, ORGLA04G0198800, ORGLA01G0328400, Ogl12g0021P10_5, ORGLA10G0017200, ORGLA07G0230500, ORGLA11G0051000, EPlOGLG00000034072, EPlOGLG00000035498,
ORGLA04G0136400, ORGLA12G0133600, ORGLA03G0027100, ORGLA05G0021300, EPlOGLG00000039792, ORGLA06G0237000, ORGLA04G0067000, EPlOGLG00000019131, ORGLA06G0239500, EPlOGLG00000034599, ORGLA02G0331400, ORGLA06G0299200, ORGLA03G0325600, EPlOGLG00000016982, EPlOGLG00000001327, EPlOGLG00000010279, EPlOGLG00000033661, EPlOGLG00000016684, ORGLA03G0125700, ORGLA06G0174400, ORGLA03G0328100, ORGLA08G0074300, ORGLA09G0057000, EPlOGLG00000032274, ORGLA08G0215900,
ORGLA07G0067300, ORGLA05G0208000, EPlOGLG00000001924, EPlOGLG00000023927, EPlOGLG00000019591, ORGLA01G0270500, ORGLA04G0060800, ORGLA06G0071100, ORGLA01G0129400, ORGLA08G0186900, ORGLA02G0245200, ORGLA11G0039600, ORGLA03G0386400, ORGLA01G0346300, ORGLA06G0041700, ORGLA09G0176400, ORGLA07G0096700, EPlOGLG00000017703, EPlOGLG00000033501, EPlOGLG00000041054, EPlOGLG00000012815, ORGLA05G0023800, ORGLA11G0164800, ORGLA12G0027100, ORGLA06G0194300,
ORGLA09G0151900, ORGLA01G0120900, EPlOGLG00000032637, EPlOGLG00000034939, ORGLA12G0022900, ORGLA02G0125200, ORGLA03G0356900, ORGLA11G0188400, ORGLA04G0269500, ORGLA01G0347000, ORGLA01G0203100, ORGLA09G0082200, EPlOGLG00000013157, ORGLA08G0095600, ORGLA06G0073200, EPlOGLG00000003358, ORGLA09G0149600, ORGLA04G0124600, ORGLA05G0056000, EPlOGLG00000020655, ORGLA05G0042900, ORGLA11G0080600, ORGLA08G0201900, ORGLA10G0056700, ORGLA11G0208800,
ORGLA01G0122700, ORGLA03G0297000, ORGLA01G0241400, EPlOGLG00000026350, ORGLA04G0104600, ORGLA08G0107700, EPlOGLG00000028642, ORGLA12G0172100, ORGLA12G0054700, ORGLA03G0401500, ORGLA01G0289100, ORGLA03G0253300, ORGLA04G0169100, ORGLA01G0265000, ORGLA12G0165800, ORGLA07G0166600, EPlOGLG00000034047, ORGLA08G0064100, ORGLA08G0039000, ORGLA01G0073800, ORGLA08G0105200, ORGLA07G0251200, ORGLA04G0021700, ORGLA09G0150900, ORGLA09G0034100,
ORGLA07G0024400, ORGLA08G0150500, EPlOGLG00000022504, ORGLA12G0137000, EPlOGLG00000006253, ORGLA03G0417500, ORGLA05G0189900, EPlOGLG00000016938, ORGLA05G0238800, ORGLA05G0143700, EPlOGLG00000001676, EPlOGLG00000037583, ORGLA06G0202200, EPlOGLG00000030545, ORGLA01G0390200, ORGLA03G0018000, ORGLA06G0230500, ORGLA09G0160600, ORGLA05G0019500, ORGLA01G0298800, ORGLA02G0157600, ORGLA06G0003500, ORGLA08G0041900, ORGLA08G0037200, EPlOGLG00000032264

Regulon: ORGLA08G0193700 targets
